# Protein modification > phosphorylation > protein aspartate phosphatase superfamily > FCP phosphatase families > subcluster H/CPL1-2 phosphatase

Organism: Brassica napus
Source: MapMan bin assignment (PLAZA 5.0)

Genes assigned to this bin (8):
A01p12960 A03p00370 A03p52860 A08p15030 C01p15610 C03p00530 C03p83130 C07p51300

Identifier: 18.4.26.1.5
Parent bin: Protein modification > phosphorylation > protein aspartate phosphatase superfamily > FCP phosphatase families
